A KEGG organism pathway
Organism: Rhodoluna lacicola (Prokaryotes > Bacteria > Actinomycetota > Rhodoluna)
The steps and any description are KEGG's general ones. This genome's genes are matched to them by orthology.

## Reaction sequence 1
1) UDP => dUDP. dUDP + Thioredoxin disulfide + H2O <=> Thioredoxin + UDP (R02018, EC 1.17.4.1). Catalysed by ribonucleoside-diphosphate reductase alpha chain: Rhola_00001730; ribonucleoside-diphosphate reductase beta chain: Rhola_00001740.
2) dUDP <=> dUTP. ATP + dUDP <=> ADP + dUTP (R02331, EC 2.7.4.6). Catalysed by nucleoside-diphosphate kinase: Rhola_00005860.
3) dUTP => dUMP. dUTP + H2O <=> dUMP + Diphosphate (R02100, EC 3.6.1.23). Catalysed by dUTP diphosphatase: Rhola_00006910.
4) dUMP => dTMP. 5,10-Methylenetetrahydrofolate + dUMP + NADPH + H+ <=> Tetrahydrofolate + dTMP + NADP+ (R06613, EC 2.1.1.148). Catalysed by thymidylate synthase (FAD): Rhola_00004680.
5) dTMP => dTDP. ATP + dTMP <=> ADP + dTDP (R02094, EC 2.7.4.9). Catalysed by dTMP kinase: Rhola_00003270.
6) dTDP <=> dTTP. ATP + dTDP <=> ADP + dTTP (R02093, EC 2.7.4.6). Catalysed by nucleoside-diphosphate kinase: Rhola_00005860.

## Reaction sequence 2
1) UMP <=> UDP. ATP + UMP <=> ADP + UDP (R00158, EC 2.7.4.22). Catalysed by uridylate kinase: Rhola_00005230.
2) UDP <=> UTP. ATP + UDP <=> ADP + UTP (R00156, EC 2.7.4.6). Catalysed by nucleoside-diphosphate kinase: Rhola_00005860.
3) UTP => CTP. ATP + UTP + Ammonia <=> ADP + Orthophosphate + CTP (R00571, EC 6.3.4.2). Catalysed by CTP synthase: Rhola_00008960. Alternatively: ATP + UTP + L-Glutamine + H2O <=> ADP + Orthophosphate + CTP + L-Glutamate (R00573, EC 6.3.4.2). Catalysed by CTP synthase: Rhola_00008960.
4) CTP <=> CDP. ATP + CDP <=> ADP + CTP (R00570, EC 2.7.4.6). Catalysed by nucleoside-diphosphate kinase: Rhola_00005860.

## Reaction sequence 3
1) ADP => dADP. dADP + Thioredoxin disulfide + H2O <=> Thioredoxin + ADP (R02017, EC 1.17.4.1). Catalysed by ribonucleoside-diphosphate reductase alpha chain: Rhola_00001730; ribonucleoside-diphosphate reductase beta chain: Rhola_00001740.
2) dADP => dATP. ATP + dADP <=> ADP + dATP (R01137, EC 2.7.4.6). Catalysed by nucleoside-diphosphate kinase: Rhola_00005860.
3) New starting compound: GDP => dGDP. dGDP + Thioredoxin disulfide + H2O <=> GDP + Thioredoxin (R02019, EC 1.17.4.1). Catalysed by ribonucleoside-diphosphate reductase alpha chain: Rhola_00001730; ribonucleoside-diphosphate reductase beta chain: Rhola_00001740.
4) dGDP => dGTP. ATP + dGDP <=> ADP + dGTP (R01857, EC 2.7.4.6). Catalysed by nucleoside-diphosphate kinase: Rhola_00005860.
5) New starting compound: CDP => dCDP. dCDP + Thioredoxin disulfide + H2O <=> Thioredoxin + CDP (R02024, EC 1.17.4.1). Catalysed by ribonucleoside-diphosphate reductase alpha chain: Rhola_00001730; ribonucleoside-diphosphate reductase beta chain: Rhola_00001740.
6) dCDP <=> dCTP. ATP + dCDP <=> ADP + dCTP (R02326, EC 2.7.4.6). Catalysed by nucleoside-diphosphate kinase: Rhola_00005860.
7) New starting compound: UDP => dUDP. Reaction R02018 (Rhola_00001730, Rhola_00001740), as in step 1 of reaction sequence 1.
8) dUDP <=> dUTP. Reaction R02331 (Rhola_00005860), as in step 2 of reaction sequence 1.

## Reaction sequence 4
1) L-Glutamine => Carbamoyl phosphate. 2 ATP + L-Glutamine + HCO3- + H2O <=> 2 ADP + Orthophosphate + L-Glutamate + Carbamoyl phosphate (R00575, EC 6.3.5.5). Catalysed by carbamoyl-phosphate synthase large subunit: Rhola_00007420; carbamoyl-phosphate synthase small subunit: Rhola_00007410.
2) Carbamoyl phosphate => N-Carbamoyl-L-aspartate. Carbamoyl phosphate + L-Aspartate <=> Orthophosphate + N-Carbamoyl-L-aspartate (R01397, EC 2.1.3.2). Catalysed by aspartate carbamoyltransferase catalytic subunit: Rhola_00007380.
3) N-Carbamoyl-L-aspartate <=> (S)-Dihydroorotate. (S)-Dihydroorotate + H2O <=> N-Carbamoyl-L-aspartate (R01993, EC 3.5.2.3). Catalysed by dihydroorotase: Rhola_00007390.
4) (S)-Dihydroorotate <=> Orotate. (S)-Dihydroorotate + Quinone <=> Orotate + Hydroquinone (R01868, EC 1.3.5.2). Catalysed by dihydroorotate dehydrogenase: Rhola_00008450.
5) Orotate + 5-Phospho-alpha-D-ribose 1-diphosphate <=> Orotidine 5'-phosphate. Orotidine 5'-phosphate + Diphosphate <=> Orotate + 5-Phospho-alpha-D-ribose 1-diphosphate (R01870, EC 2.4.2.10). Catalysed by orotate phosphoribosyltransferase: Rhola_00013530.
6) Orotidine 5'-phosphate => UMP. Orotidine 5'-phosphate <=> UMP + CO2 (R00965, EC 4.1.1.23). Catalysed by orotidine-5'-phosphate decarboxylase: Rhola_00007430.

## Further reactions
- Uracil => UMP. UMP + Diphosphate <=> Uracil + 5-Phospho-alpha-D-ribose 1-diphosphate (R00966, EC 2.4.2.9). Catalysed by uracil phosphoribosyltransferase: Rhola_00012570; pyrimidine operon attenuation protein / uracil phosphoribosyltransferase: Rhola_00007370.
- UMP => Uridine. UMP + H2O <=> Uridine + Orthophosphate (R00963, EC 3.1.3.5). Catalysed by 5'-nucleotidase: Rhola_00013510.
- dUMP => dUDP. ATP + dUMP <=> ADP + dUDP (R02098, EC 2.7.4.9). Catalysed by dTMP kinase: Rhola_00003270.
- dUMP => Deoxyuridine. dUMP + H2O <=> Deoxyuridine + Orthophosphate (R02102, EC 3.1.3.5). Catalysed by 5'-nucleotidase: Rhola_00013510.
- Deoxyuridine => dUMP. ATP + Deoxyuridine <=> ADP + dUMP (R02099, EC 2.7.1.21). Catalysed by thymidine kinase: Rhola_00006470.
- Deoxyuridine <=> Uracil. Deoxyuridine + Orthophosphate <=> Uracil + 2-Deoxy-D-ribose 1-phosphate (R02484, EC 2.4.2.4). Catalysed by thymidine phosphorylase: Rhola_00011460.
- dTMP => Thymidine. dTMP + H2O <=> Thymidine + Orthophosphate (R01569, EC 3.1.3.5). Catalysed by 5'-nucleotidase: Rhola_00013510.
- Thymidine => dTMP. ATP + Thymidine <=> ADP + dTMP (R01567, EC 2.7.1.21). Catalysed by thymidine kinase: Rhola_00006470.
- Thymidine <=> Thymine + 2-Deoxy-D-ribose 1-phosphate. Thymidine + Orthophosphate <=> Thymine + 2-Deoxy-D-ribose 1-phosphate (R01570, EC 2.4.2.4). Catalysed by thymidine phosphorylase: Rhola_00011460.
- dTTP => dTMP. dTTP + H2O <=> dTMP + Diphosphate (R11323, EC 3.6.1.-). Catalysed by nucleoside triphosphate pyrophosphatase: Rhola_00011380.
- UTP => UMP. UTP + H2O <=> UMP + Diphosphate (R00662, EC 3.6.1.-). Catalysed by nucleoside triphosphate pyrophosphatase: Rhola_00011380.
- CTP => CMP. CTP + H2O <=> CMP + Diphosphate (R00515, EC 3.6.1.-). Catalysed by nucleoside triphosphate pyrophosphatase: Rhola_00011380.
- Cytosine => Uracil. Cytosine + H2O <=> Uracil + Ammonia (R00974, EC 3.5.4.1). Catalysed by cytosine/creatinine deaminase: Rhola_00010930.
- CMP => Cytidine. CMP + H2O <=> Cytidine + Orthophosphate (R00511, EC 3.1.3.5). Catalysed by 5'-nucleotidase: Rhola_00013510.
- CMP <=> CDP. ATP + CMP <=> ADP + CDP (R00512, EC 2.7.4.25). Catalysed by CMP/dCMP kinase: Rhola_00008870.
- dCMP => Deoxycytidine. dCMP + H2O <=> Deoxycytidine + Orthophosphate (R01664, EC 3.1.3.5). Catalysed by 5'-nucleotidase: Rhola_00013510.
- dCMP <=> dCDP. ATP + dCMP <=> ADP + dCDP (R01665, EC 2.7.4.25). Catalysed by CMP/dCMP kinase: Rhola_00008870.
- 2'-Deoxy-5-hydroxymethylcytidine-5'-diphosphate => 2'-Deoxy-5-hydroxymethylcytidine-5'-triphosphate. 2'-Deoxy-5-hydroxymethylcytidine-5'-diphosphate + ATP <=> 2'-Deoxy-5-hydroxymethylcytidine-5'-triphosphate + ADP (R00139, EC 2.7.4.6). Catalysed by nucleoside-diphosphate kinase: Rhola_00005860.
- Deoxycytidine => Deoxyuridine. Deoxycytidine + H2O <=> Deoxyuridine + Ammonia (R02485, EC 3.5.4.5). Catalysed by cytidine deaminase: Rhola_00011470.
- dCTP => dUTP. dCTP + H2O <=> dUTP + Ammonia (R02325, EC 3.5.4.13). Catalysed by dCTP deaminase: Rhola_00013650.
- Cytidine => Uridine. Cytidine + H2O <=> Uridine + Ammonia (R01878, EC 3.5.4.5). Catalysed by cytidine deaminase: Rhola_00011470.
- 5-Methylcytosine => Thymine. 5-Methylcytosine + H2O <=> Thymine + Ammonia (R01411, EC 3.5.4.1). Catalysed by cytosine/creatinine deaminase: Rhola_00010930.

## Compounds on the reference map, across all species
UDP; DNA; RNA; CMP; CTP; L-Glutamine; UTP; Urea; beta-Alanine; UMP; Uracil; CDP; 5-Phospho-alpha-D-ribose 1-diphosphate; Carbamoyl phosphate; Thymine; Thymidine; 3-Oxopropanoate; dCMP; Orotate; Uridine; (S)-Dihydroorotate; dTDP; dTMP; dUMP; Cytosine; Malonate; 5,6-Dihydrouracil; N-Carbamoyl-L-aspartate; dCTP; dTTP; dUTP; Cytidine; Deoxyuridine; 2-Deoxy-D-ribose 1-phosphate; dCDP; Barbiturate; Deoxycytidine; 3',5'-Cyclic CMP; 3-Hydroxypropanoate; Orotidine 5'-phosphate; Pseudouridine 5'-phosphate; (R)-3-Amino-2-methylpropanoate; dUDP; 3'-UMP; Carbamate; Pseudouridine; Methylmalonate; 2',3'-Cyclic CMP; 2',3'-Cyclic UMP; 5-Methylcytosine; 3-Ureidopropionate; 5-Hydroxymethyldeoxycytidylate; 5-Methylbarbiturate; 3'-CMP; P1,P4-Bis(5'-uridyl) tetraphosphate; 2'-Deoxy-5-hydroxymethylcytidine-5'-diphosphate; 2'-Deoxy-5-hydroxymethylcytidine-5'-triphosphate; 3-Oxo-3-ureidopropanoate; (Z)-3-Ureidoacrylate peracid; (Z)-3-Peroxyaminoacrylate; Aminoacrylate; Ureidoacrylate; 3-Oxo-3-ureidoisobutyrate; (R)-5,6-Dihydrothymine; (R)-3-Ureidoisobutyrate; 3',5'-Cyclic UMP

The pathway described above: Pyrimidine metabolism - Rhodoluna lacicola
KEGG pathway rla00240
Class: Metabolism > Nucleotide metabolism

## Modules complete in this genome
- Pyrimidine ribonucleotide biosynthesis, UMP => UDP/UTP,CDP/CTP (M00052)
- Deoxyribonucleotide biosynthesis, ADP/GDP/CDP/UDP => dATP/dGTP/dCTP/dUTP (M00053)
- Pyrimidine deoxyribonucleotide biosynthesis, UDP => dTTP (M00938)

## Related pathways
- Pentose phosphate pathway; Arginine biosynthesis; Alanine, aspartate and glutamate metabolism; Valine, leucine and isoleucine degradation; beta-Alanine metabolism
